Glycolate biosynthesis in Halopseudomonas oceani

Class: Organic acid metabolism. Proteins placed by automatic annotation (unreviewed entries).

Sub-pathway: glycolate from 2-phosphoglycolate
Step 1 of 1: phosphoglycolate phosphatase (EC 3.1.3.18). Genes: C1949_17085 (A0A2P4ER79)
  2-phosphoglycolate + H2O = glycolate + phosphate [RHEA:14369]
